Pyridoxine 5'-phosphate biosynthesis in Maritimibacter harenae

Class: Cofactor biosynthesis. Proteins placed by automatic annotation (unreviewed entries).

Sub-pathway: pyridoxine 5'-phosphate from D-erythrose 4-phosphate
Step 4 of 5: 4-hydroxythreonine-4-phosphate dehydrogenase (EC 1.1.1.262). Genes: pdxA (GQE99_12705, A0A845M8H2)
  4-(phosphooxy)-L-threonine + NAD(+) = 3-amino-2-oxopropyl phosphate + CO2 + NADH [RHEA:32275]
Step 5 of 5: pyridoxine 5'-phosphate synthase (EC 2.6.99.2). Genes: pdxJ (GQE99_19750, A0A845M7Y0)
  3-amino-2-oxopropyl phosphate + 1-deoxy-D-xylulose 5-phosphate = pyridoxine 5'-phosphate + phosphate + 2 H2O + H(+) [RHEA:15265]
